CTP biosynthesis via de novo pathway in Microbacterium oryzae

Class: Pyrimidine metabolism. Proteins placed by automatic annotation (unreviewed entries).

Sub-pathway: UDP from UMP (UMPK route)
Step 1 of 1: UMP kinase (EC 2.7.4.22). Genes: pyrH (D7D94_04125, A0A6I6DVS9)
  UMP + ATP = UDP + ADP [RHEA:24400]

Sub-pathway: CTP from UDP
Step 2 of 2: CTP synthase (glutamine hydrolyzing) (EC 6.3.4.2). Genes: pyrG (D7D94_05990, A0A6I6DQJ7)
  UTP + L-glutamine + ATP + H2O = CTP + L-glutamate + ADP + phosphate + 2 H(+) [RHEA:26426]
  L-glutamine + H2O = L-glutamate + NH4(+) [RHEA:15889]
  UTP + NH4(+) + ATP = CTP + ADP + phosphate + 2 H(+) [RHEA:16597]
